Tetrahydrofolate biosynthesis in Sphaerotilus natans subsp. natans DSM 6575

Class: Cofactor biosynthesis. Proteins placed by automatic annotation (unreviewed entries).

Sub-pathway: 7,8-dihydrofolate from 2-amino-4-hydroxy-6-hydroxymethyl-7,8-dihydropteridine diphosphate and 4-aminobenzoate
Step 1 of 2: dihydropteroate synthase (EC 2.5.1.15). Genes: X805_04320 (A0A059KRH7)
  (7,8-dihydropterin-6-yl)methyl diphosphate + 4-aminobenzoate = 7,8-dihydropteroate + diphosphate [RHEA:19949]
Step 2 of 2: tetrahydrofolate synthase (EC 6.3.2.17); dihydrofolate synthase (EC 6.3.2.12). Genes: X805_41050 (A0A059KGT2)
  (6S)-5,6,7,8-tetrahydrofolyl-(gamma-L-Glu)(n) + L-glutamate + ATP = (6S)-5,6,7,8-tetrahydrofolyl-(gamma-L-Glu)(n+1) + ADP + phosphate + H(+) [RHEA:10580]
  7,8-dihydropteroate + L-glutamate + ATP = 7,8-dihydrofolate + ADP + phosphate + H(+) [RHEA:23584]
  10-formyltetrahydrofolyl-(gamma-L-Glu)(n) + L-glutamate + ATP = 10-formyltetrahydrofolyl-(gamma-L-Glu)(n+1) + ADP + phosphate + H(+) [RHEA:51904]
  (6R)-5,10-methylenetetrahydrofolyl-(gamma-L-Glu)(n) + L-glutamate + ATP = (6R)-5,10-methylenetetrahydrofolyl-(gamma-L-Glu)(n+1) + ADP + phosphate + H(+) [RHEA:51912]

Sub-pathway: 5,6,7,8-tetrahydrofolate from 7,8-dihydrofolate
Step 1 of 1: dihydrofolate reductase (EC 1.5.1.3). Genes: X805_31530 (A0A059KIH1)
  (6S)-5,6,7,8-tetrahydrofolate + NADP(+) = 7,8-dihydrofolate + NADPH + H(+) [RHEA:15009]

Not placed at a step:
Other members. Genes: X805_11780 (A0A059KPC3)
